L-lysine biosynthesis via AAA pathway in Roseovarius lutimaris

Class: Amino-acid biosynthesis. Proteins placed by automatic annotation (unreviewed entries).

Sub-pathway: L-lysine from L-alpha-aminoadipate (fungal route)
Step 3 of 3: saccharopine dehydrogenase (NAD(+), L-lysine-forming) (EC 1.5.1.7). Genes: SAMN04487859_117101 (A0A1I5EWU8)
  L-saccharopine + NAD(+) + H2O = L-lysine + 2-oxoglutarate + NADH + H(+) [RHEA:12440]
